Ethanolamine degradation in Photobacterium gaetbulicola Gung47

Class: Amine and polyamine degradation. Proteins placed by automatic annotation (unreviewed entries).

Member: ethanolamine ammonia-lyase (EC 4.3.1.7). Genes: eutB (H744_2c2280, A0A0C5WP75), eutC (H744_2c2279, A0A0C5WRG4)
  ethanolamine = acetaldehyde + NH4(+) [RHEA:15313]
